Pathway: ABC transporters - Arsenophonus endosymbiont of Aphis craccivora
KEGG pathway aed02010
Organism: Arsenophonus endosymbiont of Aphis craccivora (Prokaryotes > Bacteria > Enterobacteria > Arsenophonus)
The steps and any description are KEGG's general ones. This genome's genes are matched to them by orthology.
Class: Environmental Information Processing > Membrane transport

[Interactions and regulation (reference wiring, genes placed by orthology)]
Orthophosphate is linked to the complex of pstB + pstC (relation type not given).
L-Arginine is linked to the complex of artP + artQ + artM + E3U36_07260 [artI] (relation type not given).
Thiamine is linked to the complex of thiQ + thiP + E3U36_08340 [thiB] (relation type not given).
Molybdate is linked to modC (relation type not given).
Lipoprotein is linked to the complex of lolD + lolE/lolC (relation type not given).
Lipopolysaccharide is linked to the complex of lptB + lptG + lptF (relation type not given).
Betaine/Choline/L-Proline is linked to the complex of proV + proW + proX (relation type not given).
D-Methionine is linked to the complex of metN + metI (relation type not given).
Nickel(2+) is linked to the complex of E3U36_02825 [nikE] + E3U36_02820 [nikD] (relation type not given).
Phospholipid is linked to the complex of mlaF + mlaE + mlaC + mlaD + mlaB (relation type not given).
Coelichelin/Fe-enterobactin is linked to the complex of E3U36_07115 [fepD] + E3U36_07125 [fepC] (relation type not given).
Zinc cation is linked to the complex of znuC + znuB + znuA (relation type not given).
Fe2+/Manganese is linked to the complex of E3U36_11895 [sitD] + E3U36_11910 [sitA] (relation type not given).

[Genes]
modC (E3U36_01425): molybdenum ABC transporter ATP-binding protein ModC [K02017; EC 7.3.2.5]
E3U36_08340: thiamine ABC transporter substrate binding subunit [K02064]
thiP (E3U36_08345): thiamine/thiamine pyrophosphate ABC transporter permease ThiP [K02063]
thiQ (E3U36_08350): thiamine ABC transporter ATP-binding protein ThiQ [K02062; EC 7.6.2.15]
proX (E3U36_00335): glycine betaine/L-proline ABC transporter substrate-binding protein ProX [K02002]
proW (E3U36_00330): glycine betaine/L-proline ABC transporter permease ProW [K02001]
proV (E3U36_00325): glycine betaine/L-proline ABC transporter ATP-binding protein ProV [K02000; EC 7.6.2.9]
mlaC (E3U36_09280): phospholipid-binding protein MlaC [K07323]
mlaD (E3U36_09285): outer membrane lipid asymmetry maintenance protein MlaD [K02067]
mlaE (E3U36_09290): lipid asymmetry maintenance ABC transporter permease subunit MlaE [K02066]
mlaB (E3U36_09275): lipid asymmetry maintenance protein MlaB [K07122]
mlaF (E3U36_09295): phospholipid ABC transporter ATP-binding protein MlaF [K02065]
pstC (E3U36_08660): phosphate ABC transporter permease PstC [K02037]
pstB (E3U36_08680): phosphate ABC transporter ATP-binding protein PstB [K02036; EC 7.3.2.1]
E3U36_07260: arginine ABC transporter substrate-binding protein [K09997]
artM (E3U36_07250): arginine ABC transporter permease ArtM [K09998]
artQ (E3U36_07255): arginine ABC transporter permease ArtQ [K09999]
artP (E3U36_07265): arginine ABC transporter ATP-binding protein ArtP [K10000; EC 7.4.2.1]
metI (E3U36_11820): methionine ABC transporter permease MetI [K02072]
metN (E3U36_11825): methionine ABC transporter ATP-binding protein MetN [K02071]
sapA (E3U36_10955): peptide ABC transporter substrate-binding protein SapA [K19226]
sapB (E3U36_10960): peptide ABC transporter permease SapB [K19227]
sapC (E3U36_10965): peptide ABC transporter permease SapC [K19228]
sapD (E3U36_10970): peptide ABC transporter ATP-binding protein SapD [K19229]
sapF (E3U36_10975): peptide ABC transporter ATP-binding protein SapF [K19230]
E3U36_02820: nickel import ATP-binding protein NikD [K15587; EC 7.2.2.11]
E3U36_02825: ATP-binding cassette domain-containing protein [K10824; EC 7.2.2.11]
E3U36_07115: iron ABC transporter permease [K23186]
E3U36_07125: ABC transporter ATP-binding protein [K23188; EC 7.2.2.17, 7.2.2.-]
znuA (E3U36_09685): zinc ABC transporter substrate-binding protein ZnuA [K09815]
znuB (E3U36_09695): zinc ABC transporter permease subunit ZnuB [K09816]
znuC (E3U36_09690): zinc ABC transporter ATP-binding protein ZnuC [K09817; EC 7.2.2.20]
E3U36_11910: metal ABC transporter substrate-binding protein [K11604]
E3U36_11895: metal ABC transporter permease [K11606]
lolE (E3U36_09095): lipoprotein-releasing ABC transporter permease subunit LolE [K09808]
lolC (E3U36_09105): lipoprotein-releasing ABC transporter permease subunit LolC [K09808]
lolD (E3U36_09100): lipoprotein-releasing ABC transporter ATP-binding protein LolD [K09810; EC 7.6.2.-]
lptF (E3U36_05250): LPS export ABC transporter permease LptF [K07091]
lptG (E3U36_05255): LPS export ABC transporter permease LptG [K11720]
lptB (E3U36_09320): LPS export ABC transporter ATP-binding protein [K06861; EC 7.5.2.5]
ftsX (E3U36_09470): cell division protein FtsX [K09811]
ftsE (E3U36_09475): cell division ATP-binding protein FtsE [K09812]
msbA (E3U36_11565): lipid A ABC transporter ATP-binding protein/permease MsbA [K11085; EC 7.5.2.6]
cydC (E3U36_07320): cysteine/glutathione ABC transporter ATP-binding protein/permease CydC [K16012]
cydD (E3U36_07325): cysteine/glutathione ABC transporter permease/ATP-binding protein CydD [K16013]
